Pathway: Acarbose and validamycin biosynthesis - Oxyplasma meridianum
KEGG pathway omr00525
Organism: Oxyplasma meridianum (Prokaryotes > Archaea > Thermoplasmatota > Oxyplasma)
Projected from a reference pathway through KEGG orthologs, so not all of it need apply to this organism.
Only part of this genome's gene assignments is listed here.
Class: Metabolism > Biosynthesis of other secondary metabolites

Reactions:
dTDP-glucose => dTDP-4-oxo-6-deoxy-D-glucose. dTDP-glucose <=> dTDP-4-oxo-6-deoxy-D-glucose + H2O (R06513, EC 4.2.1.46). Catalysed by dTDP-glucose 4,6-dehydratase: rfbB (OXIME_000777).
